# Benzoate degradation - Acetobacter ghanensis
KEGG pathway aghn00362
Organism: Acetobacter ghanensis (Prokaryotes > Bacteria > Alphaproteobacteria > Acetobacter)
Projected from a reference pathway through KEGG orthologs, so not all of it need apply to this organism.
Only part of this genome's gene assignments is listed here.
Class: Metabolism > Xenobiotics biodegradation and metabolism

[Reactions]
Cyclohexane-1-carboxylate => trans-4-Hydroxycyclohexanecarboxylate. Cyclohexane-1-carboxylate + 2 Reduced ferredoxin + Oxygen + 2 H+ <=> trans-4-Hydroxycyclohexanecarboxylate + 2 Oxidized ferredoxin + H2O (R13327, EC 1.14.15.40). Catalysed by ferredoxin, 2Fe-2S: fxdB (AGA_397).
